Molybdopterin biosynthesis in Streptomyces vinaceus

Class: Cofactor biosynthesis. Proteins placed by automatic annotation (unreviewed entries).

Member: molybdopterin molybdotransferase (EC 2.10.1.1). Genes: CP980_16645 (A0A5J6J8M8), CP980_19895 (A0A5J6JHA4)
  adenylyl-molybdopterin + molybdate = Mo-molybdopterin + AMP + H(+) [RHEA:35047]
Member: GTP 3',8-cyclase (EC 4.1.99.22). Genes: moaA (CP980_25675, A0A5J6JBV8)
  GTP + AH2 + S-adenosyl-L-methionine = (8S)-3',8-cyclo-7,8-dihydroguanosine 5'-triphosphate + 5'-deoxyadenosine + L-methionine + A + H(+) [RHEA:49576]
Member: cyclic pyranopterin monophosphate synthase (EC 4.6.1.17). Genes: moaC (CP980_19900, A0A5J6JED8)
  (8S)-3',8-cyclo-7,8-dihydroguanosine 5'-triphosphate = cyclic pyranopterin phosphate + diphosphate [RHEA:49580]
Other members. Genes: CP980_19905 (A0A5J6JQB1)
